L-histidine biosynthesis in Paenibacillus nuruki

Class: Amino-acid biosynthesis. Proteins placed by automatic annotation (unreviewed entries).

Sub-pathway: L-histidine from 5-phospho-alpha-D-ribose 1-diphosphate
Step 1 of 9: ATP phosphoribosyltransferase (EC 2.4.2.17). Genes: hisG (PTI45_00351, A0A1E3LBH1)
  1-(5-phospho-beta-D-ribosyl)-ATP + diphosphate = 5-phospho-alpha-D-ribose 1-diphosphate + ATP [RHEA:18473]
Step 3 of 9: phosphoribosyl-AMP cyclohydrolase (EC 3.5.4.19); phosphoribosyl-ATP diphosphatase (EC 3.6.1.31). Genes: his4 (PTI45_00345, A0A1E3L9F9)
  1-(5-phospho-beta-D-ribosyl)-5'-AMP + H2O = 1-(5-phospho-beta-D-ribosyl)-5-[(5-phospho-beta-D-ribosylamino)methylideneamino]imidazole-4-carboxamide [RHEA:20049]
  1-(5-phospho-beta-D-ribosyl)-ATP + H2O = 1-(5-phospho-beta-D-ribosyl)-5'-AMP + diphosphate + H(+) [RHEA:22828]
Step 4 of 9: 1-(5-phosphoribosyl)-5-[(5-phosphoribosylamino)methylideneamino]imidazole-4-carboxamide isomerase (EC 5.3.1.16). Genes: hisA (PTI45_00347, A0A1E3L960)
  1-(5-phospho-beta-D-ribosyl)-5-[(5-phospho-beta-D-ribosylamino)methylideneamino]imidazole-4-carboxamide = 5-[(5-phospho-1-deoxy-D-ribulos-1-ylimino)methylamino]-1-(5-phospho-beta-D-ribosyl)imidazole-4-carboxamide [RHEA:15469]
Step 5 of 9: imidazole glycerol-phosphate synthase (EC 4.3.2.10). Genes: hisF (PTI45_00346, A0A1E3LAS7)
  5-[(5-phospho-1-deoxy-D-ribulos-1-ylimino)methylamino]-1-(5-phospho-beta-D-ribosyl)imidazole-4-carboxamide + L-glutamine = D-erythro-1-(imidazol-4-yl)glycerol 3-phosphate + 5-amino-1-(5-phospho-beta-D-ribosyl)imidazole-4-carboxamide + L-glutamate + H(+) [RHEA:24793]
Step 5 of 9: imidazole glycerol-phosphate synthase (EC 4.3.2.10); glutaminase (EC 3.5.1.2). Genes: hisH (PTI45_00348, A0A1E3L8Y7)
  5-[(5-phospho-1-deoxy-D-ribulos-1-ylimino)methylamino]-1-(5-phospho-beta-D-ribosyl)imidazole-4-carboxamide + L-glutamine = D-erythro-1-(imidazol-4-yl)glycerol 3-phosphate + 5-amino-1-(5-phospho-beta-D-ribosyl)imidazole-4-carboxamide + L-glutamate + H(+) [RHEA:24793]
  L-glutamine + H2O = L-glutamate + NH4(+) [RHEA:15889]
Step 6 of 9: imidazoleglycerol-phosphate dehydratase (EC 4.2.1.19). Genes: hisB (PTI45_00349, A0A1E3L942)
  D-erythro-1-(imidazol-4-yl)glycerol 3-phosphate = 3-(imidazol-4-yl)-2-oxopropyl phosphate + H2O [RHEA:11040]
Step 7 of 9: histidinol-phosphate transaminase (EC 2.6.1.9). Genes: hisC (PTI45_02517, A0A1E3L2S5)
  L-histidinol phosphate + 2-oxoglutarate = 3-(imidazol-4-yl)-2-oxopropyl phosphate + L-glutamate [RHEA:23744]
Step 8 of 9: histidinol-phosphatase (EC 3.1.3.15). Genes: PTI45_00792 (A0A1E3L837), PTI45_00429 (A0A1E3L8P4), PTI45_00344 (A0A1E3L992)
  L-histidinol phosphate + H2O = L-histidinol + phosphate [RHEA:14465]
Step 9 of 9: histidinol dehydrogenase (EC 1.1.1.23). Genes: hisD (PTI45_00350, A0A1E3L907)
  L-histidinol + 2 NAD(+) + H2O = L-histidine + 2 NADH + 3 H(+) [RHEA:20641]

Not placed at a step:
Other members. Genes: hisZ (PTI45_00352, A0A1E3L9M1)
